Organism: Microbacterium immunditiarum. Proteins placed by automatic annotation (unreviewed entries).

Sub-pathway: L-isoleucine from 2-oxobutanoate
Step 1 of 4: acetolactate synthase (EC 2.2.1.6). Genes: BJ991_002083 (A0A7Y9GP18), BJ991_002082 (A0A7Y9GPA4)
  2 pyruvate + H(+) = (2S)-2-acetolactate + CO2 [RHEA:25249]
Step 2 of 4: ketol-acid reductoisomerase (NADP(+)) (EC 1.1.1.86); ketol-acid reductoisomerase [NAD(P)(+)] (EC 1.1.1.383). Genes: ilvC (BJ991_002084, A0A7Y9GP49)
  (2R)-2,3-dihydroxy-3-methylbutanoate + NADP(+) = (2S)-2-acetolactate + NADPH + H(+) [RHEA:22068]
  (2R,3R)-2,3-dihydroxy-3-methylpentanoate + NADP(+) = (S)-2-ethyl-2-hydroxy-3-oxobutanoate + NADPH + H(+) [RHEA:13493]
Step 3 of 4: dihydroxy-acid dehydratase (EC 4.2.1.9). Genes: ilvD (BJ991_002081, A0A7Y9GP13)
  (2R,3R)-2,3-dihydroxy-3-methylpentanoate = (S)-3-methyl-2-oxopentanoate + H2O [RHEA:27694]
  (2R)-2,3-dihydroxy-3-methylbutanoate = 3-methyl-2-oxobutanoate + H2O [RHEA:24809]
Step 4 of 4: branched-chain-amino-acid transaminase (EC 2.6.1.42). Genes: BJ991_002089 (A0A7Y9KJV2)
  L-isoleucine + 2-oxoglutarate = (S)-3-methyl-2-oxopentanoate + L-glutamate [RHEA:24801]
  L-valine + 2-oxoglutarate = 3-methyl-2-oxobutanoate + L-glutamate [RHEA:24813]
  L-leucine + 2-oxoglutarate = 4-methyl-2-oxopentanoate + L-glutamate [RHEA:18321]

Not placed at a step:
Other members. Genes: BJ991_001854 (A0A7Y9GP14)

Pathway: L-isoleucine biosynthesis (amino-acid biosynthesis) in Microbacterium immunditiarum.
